Phenylalanine, tyrosine and tryptophan biosynthesis - Herpailurus yagouaroundi (jaguarundi)
KEGG pathway pyu00400
Organism: Herpailurus yagouaroundi (jaguarundi) (Eukaryotes > Animals > Mammals > Carnivora)
Projected from a reference pathway through KEGG orthologs, so not all of it need apply to this organism.
Class: Metabolism > Amino acid metabolism

Reactions:
- Phenylpyruvate <=> L-Phenylalanine. L-Phenylalanine + 2-Oxoglutarate <=> Phenylpyruvate + L-Glutamate (R00694, EC 2.6.1.1, 2.6.1.5). Catalysed by tyrosine aminotransferase: TAT (121009752); aspartate aminotransferase, cytoplasmic: GOT1L1 (121019649), GOT1 (121037094); aspartate aminotransferase, mitochondrial: GOT2 (121045389).
- 3-(4-Hydroxyphenyl)pyruvate <=> L-Tyrosine. L-Tyrosine + 2-Oxoglutarate <=> 3-(4-Hydroxyphenyl)pyruvate + L-Glutamate (R00734, EC 2.6.1.1, 2.6.1.5). Catalysed by tyrosine aminotransferase: TAT; aspartate aminotransferase, cytoplasmic: GOT1L1, GOT1; aspartate aminotransferase, mitochondrial: GOT2.
- L-Phenylalanine => Phenylpyruvate. L-Phenylalanine + H2O + Oxygen <=> Phenylpyruvate + Ammonia + Hydrogen peroxide (R00689, EC 1.4.3.2). Catalysed by L-amino-acid oxidase: 121017594, IL4I1 (121018799).
- L-Phenylalanine => L-Tyrosine. Tetrahydrobiopterin + L-Phenylalanine + Oxygen <=> Dihydrobiopterin + L-Tyrosine + H2O (R01795, EC 1.14.16.1). Catalysed by phenylalanine-4-hydroxylase: PAH (121040520).
- L-Tyrosine => 3-(4-Hydroxyphenyl)pyruvate. L-Tyrosine + H2O + Oxygen <=> 3-(4-Hydroxyphenyl)pyruvate + Ammonia + Hydrogen peroxide (R00729, EC 1.4.3.2). Catalysed by L-amino-acid oxidase: 121017594, IL4I1.
